Mismatch repair - Bradyrhizobium cosmicum
KEGG pathway brs03430
Organism: Bradyrhizobium cosmicum (Prokaryotes > Bacteria > Alphaproteobacteria > Bradyrhizobium)
Projected from a reference pathway through KEGG orthologs, so not all of it need apply to this organism.
Class: Genetic Information Processing > Replication and repair

DNA mismatch repair (MMR) is a highly conserved biological pathway that plays a key role in maintaining genomic stability. MMR corrects DNA mismatches generated during DNA replication, thereby preventing mutations from becoming permanent in dividing cells. MMR also suppresses homologous recombination and was recently shown to play a role in DNA damage signaling. Defects in MMR are associated with genome-wide instability, predisposition to certain types of cancer including HNPCC, resistance to certain chemotherapeutic agents, and abnormalities in meiosis and sterility in mammalian systems. The Escherichia coli MMR pathway has been extensively studied and is well characterized. In E. coli, the mismatch-activated MutS-MutL-ATP complex licenses MutH to incise the nearest unmethylated GATC sequence. UvrD and an exonuclease generate a gap. This gap is filled by pol III and DNA ligase. The GATC sites are then methylated by Dam. Several human MMR proteins have been identified based on their homology to E. coli MMR proteins. These include human homologs of MutS and MutL. Although E. coli MutS and MutL proteins are homodimers, human MutS and MutL homologs are heterodimers. The role of hemimethylated dGATC sites as a signal for strand discrimination is not conserved from E. coli to human. Human MMR is presumed to be nick-directed in vivo, and is thought to discriminate daughter and template strands using a strand-specific nick.

## Genes
mutS (S23_68880): DNA mismatch repair protein MutS [K03555]
mutL (S23_61250): DNA mismatch repair protein [K03572]
S23_17720: DNA helicase II [K03657; EC 5.6.2.4]
uvrD (S23_28240): ATP-dependent DNA helicase [K03657; EC 5.6.2.4]
S23_61310: putative ATP-dependent DNA helicase [K03657; EC 5.6.2.4]
S23_61370: putative exonuclease VII containing large subunit OB-fold nucleic acid binding domain [K03601; EC 3.1.11.6]
S23_53200: exodeoxyribonuclease VII small subunit [K03602; EC 3.1.11.6]
recJ (S23_39020): single-stranded-DNA-specific exonuclease [K07462; EC 3.1.-.-]
ssb (S23_34570): single-strand DNA binding protein RecBCD nuclease [K03111]
dnaE (S23_33240): DNA polymerase III subunit alpha [K02337; EC 2.7.7.7]
dnaN (S23_00020): DNA polymerase III subunit beta [K02338; EC 2.7.7.7]
S23_66450: DNA polymerase III subunits gamma and tau [K02343; EC 2.7.7.7]
S23_02090: hypothetical protein [K02340; EC 2.7.7.7]
S23_36130: DNA polymerase III subunit delta' [K02341; EC 2.7.7.7]
dnaQ (S23_01960): DNA polymerase III epsilon chain [K02342; EC 2.7.7.7]
S23_41530: hypothetical protein [K02339; EC 2.7.7.7]
ligA (S23_17290): DNA ligase [K01972; EC 6.5.1.2]
